# RNA processing > messenger ribonucleoparticle (mRNP) export > mRNP remodeling > ATP-dependent helicase (DBP5/LOS4)

Organism: Oropetium thomaeum
Source: MapMan bin assignment (PLAZA 5.0)

Genes assigned to this bin (1):
- Ot_Chr4_g00129

Identifier: 16.10.3.1
Parent bin: RNA processing > messenger ribonucleoparticle (mRNP) export > mRNP remodeling
